CTP biosynthesis via de novo pathway in Colletotrichum higginsianum IMI 349063

Class: Pyrimidine metabolism. Proteins placed by automatic annotation (unreviewed entries).

Sub-pathway: CTP from UDP
Step 2 of 2: CTP synthase (glutamine hydrolyzing) (EC 6.3.4.2). Genes: CH63R_12111 (A0A1B7Y076)
  UTP + L-glutamine + ATP + H2O = CTP + L-glutamate + ADP + phosphate + 2 H(+) [RHEA:26426]
